Organism: Chlamydia trachomatis DUW-3CX, genome GCF_000008725.1 (Chlamydiota); 1 of 8 orthologous groups of one pathway present.

- CysJ, Sulfite reductase alpha subunit (flavoprotein) (COG0369; EC 1.8.1.2): CT_435 (NP_219947.1, 350 aa)
Not found in this genome: CysN (COG2895), MET3 (COG2046), CysC (COG0529), CysH (COG0175), CysI (COG0155), CysE (COG1045), CysK (COG0031)

Pathway or system: Cysteine biosynthesis.
